Purine nucleoside salvage in Halobellus salinus

Class: Purine metabolism. Proteins placed by automatic annotation (unreviewed entries).

Member: purine-nucleoside phosphorylase (EC 2.4.2.1). Genes: mtnP (GCM10008995_08010, A0A830EQL8)
  a purine D-ribonucleoside + phosphate = a purine nucleobase + alpha-D-ribose 1-phosphate [RHEA:19805]
